One subsystem of EMBL GEMs Algoriphagus alkaliphilus DSM 22703, a genome-scale metabolic model of Algoriphagus alkaliphilus DSM 22703: 3 reactions and 2 genes.
The model file names no subsystems; reactions are grouped by the subsystem or pathway that their identifiers have in BiGG, VMH, KEGG or MetaCyc, so a group may be only a fragment of its pathway.

1. Glycine C acetyltransferase  irreversible, EC 2.3.1.37
   L-2-Amino-3-oxobutanoate + Coenzyme A -> Acetyl-CoA + Glycine  (cytosol)
   Genes: WP_092729205.1

2. L-allo-Threonine Aldolase, EC 4.1.2.5
   L-Allo-threonine -> Acetaldehyde + Glycine  (cytosol)
   Genes: WP_092727952.1

3. Threonine aldolase, EC 4.1.2.5
   L-Threonine -> Acetaldehyde + Glycine  (cytosol)
   Genes: WP_092727952.1

Genes: WP_092729205.1, WP_092727952.1

Subsystem: Glycine, serine, alanine, and threonine metabolism